Tyrosine metabolism in Pelomonas puraquae CCUG 52769
Subsystem of EMBL GEMs Pelomonas puraquae CCUG 52769, a genome-scale metabolic model of Pelomonas puraquae CCUG 52769. It holds 7 reactions and 7 genes.
The model file names no subsystems; reactions are grouped by the subsystem or pathway that their identifiers have in BiGG, VMH, KEGG or MetaCyc, so a group may be only a fragment of its pathway.

1. 4 Hydroxyphenylpyruvateoxygen oxidoreductase (34HPPOR), EC 1.13.11.27
   3-(4-Hydroxyphenyl)pyruvate + O2 → CO2 + Homogentisate  (cytosol)
   Genes: WP_088485590.1

2. Homogentisateoxygen 1 2 oxidoreductase  decyclizing (HGNTOR), EC 1.13.11.5
   O2 + Homogentisate → H+ + 4 Maleylacetoacetate  (cytosol)
   Genes: WP_088483811.1

3. Maleylacetoacetate isomerase (MACACI), EC 5.2.1.2
   4 Maleylacetoacetate → 4 Fumarylacetoacetate  (cytosol)
   Genes: WP_088484008.1 or WP_088484080.1

4. Fumarylacetoacetase (FUMAC), EC 3.7.1.2
   H2O + 4 Fumarylacetoacetate → Acetoacetate + Fumarate + H+  (cytosol)
   Genes: WP_088483812.1

5. 4 carboxy 2 hydroxymuconate 6 semialdehyde dehydrogenase (4C2HM6SADH), EC 1.2.1.60
   H2O + Nicotinamide adenine dinucleotide + 2-Hydroxy-5-carboxymethylmuconate-Semialdehyde → 2 H+ + Nicotinamide adenine dinucleotide - reduced + 5-Carboxymethyl-2-hydroxymuconate  (cytosol)

6. 2-hydroxyhepta-2,4-diene-1,7-dioate isomerase (HHDDI)
   2-Hydroxyhepta-2-4-dienedioate ⇌ 2-Oxohept-3-ene-1,7-dioate  (cytosol)
   Genes: WP_088482961.1

7. 2-oxo-hept-3-ene-1,7-dioate hydratase (OHEDH), EC 4.2.1.-
   H2O + 2-Oxohept-3-ene-1,7-dioate → 2,4-Dihydroxyhept-2-enedioate  (cytosol)
   Genes: WP_088484767.1